Lipid IV(A) biosynthesis in Agrobacterium bohemicum

Class: Glycolipid biosynthesis. Proteins placed by automatic annotation (unreviewed entries).

Sub-pathway: lipid IV(A) from (3R)-3-hydroxytetradecanoyl-[acyl-carrier-protein] and UDP-N-acetyl-alpha-D-glucosamine
Step 1 of 6: acyl-[acyl-carrier-protein]--UDP-N-acetylglucosamine O-acyltransferase (EC 2.3.1.129). Genes: lpxA (ATO67_01215, A0A135P5G8)
  a (3R)-hydroxyacyl-[ACP] + UDP-N-acetyl-alpha-D-glucosamine = a UDP-3-O-[(3R)-3-hydroxyacyl]-N-acetyl-alpha-D-glucosamine + holo-[ACP] [RHEA:67812]
Step 2 of 6: UDP-3-O-acyl-N-acetylglucosamine deacetylase (EC 3.5.1.108). Genes: lpxC (ATO67_05205, A0A135P3M1)
  a UDP-3-O-[(3R)-3-hydroxyacyl]-N-acetyl-alpha-D-glucosamine + H2O = a UDP-3-O-[(3R)-3-hydroxyacyl]-alpha-D-glucosamine + acetate [RHEA:67816]
Step 6 of 6: tetraacyldisaccharide 4'-kinase (EC 2.7.1.130). Genes: lpxK (ATO67_10965, A0A135NZJ7)
  a lipid A disaccharide + ATP = a lipid IVA + ADP + H(+) [RHEA:67840]
